Phosphate and sulfur in Rosenbergiella nectarea 8N4
Subsystem of EMBL GEMs Rosenbergiella nectarea 8N4, a genome-scale metabolic model of Rosenbergiella nectarea 8N4. It holds 6 reactions and 1 gene.
The model file names no subsystems; reactions are grouped by the subsystem or pathway that their identifiers have in BiGG, VMH, KEGG or MetaCyc, so a group may be only a fragment of its pathway.

1. FMN dependent monooxygenase  ethanesulfonate
   O2 + Ethanesulfonate + Flavin mononucleotide reduced -> Acetaldehyde + FMN + H+ + H2O + Sulfite  (cytosol)
   Genes: WP_092677011.1

2. FmnRD dependent monooxygenase  methanesulfonate
   Methanesulfonate + O2 + Flavin mononucleotide reduced -> Formaldehyde + FMN + H+ + H2O + Sulfite  (cytosol)
   Genes: WP_092677011.1

3. FMN dependent monooxygenase  butanesulfonate
   O2 + Butanesulfonate + Flavin mononucleotide reduced -> Butanal + FMN + H+ + H2O + Sulfite  (cytosol)
   Genes: WP_092677011.1

4. FMN dependent monooxygenase  taurine
   O2 + Taurine + Flavin mononucleotide reduced -> FMN + H+ + H2O + Sulfite + Aminoacetaldehyde  (cytosol)
   Genes: WP_092677011.1

5. FMN dependent monooxygenase  sulfoacetate
   O2 + Flavin mononucleotide reduced + Sulfoacetate -> FMN + Glyoxylate + H+ + H2O + Sulfite  (cytosol)
   Genes: WP_092677011.1

6. FMN dependent monooxygenase  isethionate
   O2 + Flavin mononucleotide reduced + Isethionate -> FMN + Glycolaldehyde + H+ + H2O + Sulfite  (cytosol)
   Genes: WP_092677011.1